# RNA processing > RNA surveillance > exosome complex > EXO9 core complex > component MTR3/RRP41L

Organism: Setaria viridis
Source: MapMan bin assignment (PLAZA 5.0)

Genes assigned to this bin (1):
- LOC117844837 (exosome complex component RRP41-like)

Identifier: 16.4.1.1.9
Parent bin: RNA processing > RNA surveillance > exosome complex > EXO9 core complex
